# Polyketide sugar unit biosynthesis - Brucella suis 1330
KEGG pathway bsi00523
Organism: Brucella suis 1330 (Prokaryotes > Bacteria > Alphaproteobacteria > Brucella)
The steps and any description are KEGG's general ones. This genome's genes are matched to them by orthology.
Class: Metabolism > Metabolism of terpenoids and polyketides

dTDP-6-deoxy-L-Tal biosynthesis, Glc-1P => dTDP-6-deoxy-L-Tal (module M01022, partly present):
1. D-Glucose 1-phosphate => dTDP-glucose. Reaction R02328. No gene is listed for this step.
2. dTDP-glucose => dTDP-4-oxo-6-deoxy-D-glucose. dTDP-glucose <=> dTDP-4-oxo-6-deoxy-D-glucose + H2O (R06513, EC 4.2.1.46). Catalysed by dTDP-glucose 4,6-dehydratase: BS1330_II0845.
3. dTDP-4-oxo-6-deoxy-D-glucose <=> dTDP-4-dehydro-beta-L-rhamnose (R06514, EC 5.1.3.13). Catalysed by dTDP-4-dehydrorhamnose 3,5-epimerase: rfbC (BS1330_II0434).
4. dTDP-4-dehydro-beta-L-rhamnose => dTDP-6-deoxy-beta-L-talose. Reaction R10190 or R02776. No gene is listed for this step.

Compounds on the reference map, across all species:
D-Glucose 1-phosphate; dTDP-4-dehydro-beta-L-rhamnose; dTDP-glucose; dTDP-6-deoxy-beta-L-talose; dTDP-L-rhamnose; dTDP-4-amino-4,6-dideoxy-D-glucose; dTDP-D-glucuronate; dTDP-3,4-dioxo-2,6-dideoxy-D-glucose; dTDP-D-fucose; dTDP-4-dimethylamino-4,6-dideoxy-5-C-methyl-D-allose; dTDP-4-oxo-5-C-methyl-L-rhamnose; dTDP-4-amino-4,6-dideoxy-5-C-methyl-D-allose; dTDP-4-oxo-6-deoxy-D-glucose; dTDP-3-oxo-6-deoxy-D-glucose; dTDP-3-oxo-4,6-dideoxy-D-glucose; dTDP-3-amino-3,4,6-trideoxy-D-glucose; dTDP-D-desosamine; dTDP-6-deoxy-D-allose; dTDP-3-methyl-4-oxo-2,6-dideoxy-L-allose; dTDP-L-mycarose; Maltol; dTDP-L-megosamine; dTDP-L-olivose; dTDP-L-oleandrose; dTDP-4-oxo-2,6-dideoxy-D-glucose; dTDP-3-amino-3,6-dideoxy-D-glucose; dTDP-4-oxo-6-deoxy-D-allose; dTDP-4-oxo-2,6-dideoxy-L-mannose; dTDP-4-oxo-2,6-dideoxy-D-allose; dTDP-D-mycaminose; dTDP-3-amino-2,3,6-trideoxy-4-keto-D-glucose; dTDP-5-dimethyl-L-lyxose; dTDP-3-oxo-2,6-dideoxy-D-glucose; dTDP-2,6-dideoxy-D-kanosamine; dTDP-D-angolosamine; dTDP-4-oxo-2,3,6-trideoxy-D-glucose; dTDP-4-amino-2,3,4,6-tetradeoxy-D-glucose; dTDP-D-forosamine; dTDP-3-methyl-4-oxo-2,6-dideoxy-D-glucose; dTDP-3-amino-3,6-dideoxy-alpha-D-galactopyranose; dTDP-3-dimethylamino-3,6-dideoxy-alpha-D-galactopyranose; dTDP-3-dehydro-6-deoxy-alpha-D-galactopyranose; dTDP-3-acetamido-3,6-dideoxy-alpha-D-galactopyranose; dTDP-alpha-D-fucofuranose; dTDP-3-O-methyl-4-oxo-2,6-dideoxy-L-mannose; dTDP-3-N,N-dimethylamino-2,3,6-trideoxy-4-keto-D-glucose; dTDP-3-N,N-dimethylamino-4-oxo-2,3,6-trideoxy-L-allose; dTDP-4-hydroxyamino-4,6-dideoxy-alpha-D-glucose; dTDP-4-deoxy-4-thio-alpha-D-digitoxose; dTDP-3-O-methyl-beta-L-rhamnose; dTDP-4-oxo-alpha-D-xylose; dTDP-4-oxo-2-deoxy-alpha-D-pentos-2-ene; dTDP-4-oxo-2-deoxy-beta-L-xylose; dTDP-4-amino-2,4-dideoxy-beta-L-xylose; dTDP-4-methylamino-2,4-dideoxy-beta-L-xylose; dTDP-4-ethylamino-3-O-methyl-2,4-dideoxy-L-threo-pentopyranose; dTDP-3-methyl-4-oxo-alpha-D-ribopyranose; dTDP-madurosamine

Related pathways:
  Novobiocin biosynthesis; Amino sugar and nucleotide sugar metabolism; Streptomycin biosynthesis
